One subsystem of Lelliottia_amnigena_S13_bc13_testmultiplegenomes (TheMEMOLab/SalmonMicrobialGenomeAtlas_SMGA), a genome-scale metabolic model of Lelliottia amnigena: 75 reactions and 54 genes.
The model file names no subsystems; reactions are grouped by the subsystem or pathway that their identifiers have in BiGG, VMH, KEGG or MetaCyc, so a group may be only a fragment of its pathway.

- ATP + 2do5hmc5dp -> ADP + 2do5hmc5tp in the cytosol. ATP 2 deoxy 5 hydroxymethylcytidine 5 diphosphate phosphotransferase (EC 2.7.4.6), encoded by Lelliottia_amnigena_S13_bc13__testmultiplegenomes.RAST.CDS.83 or Lelliottia_amnigena_S13_bc13__testmultiplegenomes.RAST.CDS.82.
- H2O + UDP -> 2 H+ + Phosphate + UMP in the cytosol. UDP phosphohydrolase (EC 3.6.1.5, 3.6.1.6), encoded by Lelliottia_amnigena_S13_bc13__testmultiplegenomes.RAST.CDS.3709.
- ATP + H+ + UMP <-> ADP + UDP in the cytosol. ATP UMP phosphotransferase (EC 2.7.4.14, 2.7.4.22, 2.7.4.4), encoded by Lelliottia_amnigena_S13_bc13__testmultiplegenomes.RAST.CDS.3037.
- H2O + UMP -> Phosphate + Uridine in the cytosol. Uridine 5 monophosphate phosphohydrolase (EC 3.1.3.5), encoded by (Lelliottia_amnigena_S13_bc13__testmultiplegenomes.RAST.CDS.4990 or Lelliottia_amnigena_S13_bc13__testmultiplegenomes.RAST.CDS.103 or Lelliottia_amnigena_S13_bc13__testmultiplegenomes.RAST.CDS.4989 or Lelliottia_amnigena_S13_bc13__testmultiplegenomes.RAST.CDS.4049) or (Lelliottia_amnigena_S13_bc13__testmultiplegenomes.RAST.CDS.2331 or Lelliottia_amnigena_S13_bc13__testmultiplegenomes.RAST.CDS.2786 or Lelliottia_amnigena_S13_bc13__testmultiplegenomes.RAST.CDS.2330) or (Lelliottia_amnigena_S13_bc13__testmultiplegenomes.RAST.CDS.4989 or Lelliottia_amnigena_S13_bc13__testmultiplegenomes.RAST.CDS.4990).
- ATP + Uridine -> H+ + ADP + UMP in the cytosol. ATP uridine 5 phosphotransferase (EC 2.7.1.48), encoded by Lelliottia_amnigena_S13_bc13__testmultiplegenomes.RAST.CDS.458 or Lelliottia_amnigena_S13_bc13__testmultiplegenomes.RAST.CDS.459.
- ITP + Uridine <-> H+ + UMP + IDP in the cytosol. ITP uridine 5 phosphotransferase (EC 2.7.1.48), encoded by Lelliottia_amnigena_S13_bc13__testmultiplegenomes.RAST.CDS.458 or Lelliottia_amnigena_S13_bc13__testmultiplegenomes.RAST.CDS.459.
- Cytidine + ITP <-> H+ + CMP + IDP in the cytosol. ITP cytidine 5 phosphotransferase (EC 2.7.1.48), encoded by Lelliottia_amnigena_S13_bc13__testmultiplegenomes.RAST.CDS.458 or Lelliottia_amnigena_S13_bc13__testmultiplegenomes.RAST.CDS.459.
- Uridine + DATP <-> H+ + UMP + DADP in the cytosol. dATP uridine 5 phosphotransferase (EC 2.7.1.48), encoded by Lelliottia_amnigena_S13_bc13__testmultiplegenomes.RAST.CDS.458 or Lelliottia_amnigena_S13_bc13__testmultiplegenomes.RAST.CDS.459.
- Cytidine + DATP <-> H+ + CMP + DADP in the cytosol. dATP cytidine 5 phosphotransferase (EC 2.7.1.48), encoded by Lelliottia_amnigena_S13_bc13__testmultiplegenomes.RAST.CDS.458 or Lelliottia_amnigena_S13_bc13__testmultiplegenomes.RAST.CDS.459.
- Uridine + DGTP <-> H+ + UMP + DGDP in the cytosol. dGTP uridine 5 phosphotransferase (EC 2.7.1.48), encoded by Lelliottia_amnigena_S13_bc13__testmultiplegenomes.RAST.CDS.459 or Lelliottia_amnigena_S13_bc13__testmultiplegenomes.RAST.CDS.458.
- Cytidine + DGTP <-> H+ + CMP + DGDP in the cytosol. dGTP cytidine 5 phosphotransferase (EC 2.7.1.48), encoded by Lelliottia_amnigena_S13_bc13__testmultiplegenomes.RAST.CDS.459 or Lelliottia_amnigena_S13_bc13__testmultiplegenomes.RAST.CDS.458.
- Uridine + DCTP <-> H+ + UMP + DCDP in the cytosol. dCTP uridine 5 phosphotransferase (EC 2.7.1.48), encoded by Lelliottia_amnigena_S13_bc13__testmultiplegenomes.RAST.CDS.459 or Lelliottia_amnigena_S13_bc13__testmultiplegenomes.RAST.CDS.458.
- ATP + H+ + DCMP <-> ADP + DCDP in the cytosol. ATP dCMP phosphotransferase (EC 2.7.4.14, 2.7.4.25), encoded by Lelliottia_amnigena_S13_bc13__testmultiplegenomes.RAST.CDS.2297.
- ATP + DCDP <-> ADP + DCTP in the cytosol. ATP dCDP phosphotransferase (EC 2.7.4.6), encoded by Lelliottia_amnigena_S13_bc13__testmultiplegenomes.RAST.CDS.82 or Lelliottia_amnigena_S13_bc13__testmultiplegenomes.RAST.CDS.83.
- H2O + H+ + DCTP -> Ammonium + DUTP in the cytosol. dCTP aminohydrolase (EC 3.5.4.13), encoded by Lelliottia_amnigena_S13_bc13__testmultiplegenomes.RAST.CDS.460 or Lelliottia_amnigena_S13_bc13__testmultiplegenomes.RAST.CDS.461.
- H2O + DUTP -> 2 H+ + Diphosphate + DUMP in the cytosol. dUTP nucleotidohydrolase (EC 3.6.1.19, 3.6.1.23), encoded by Lelliottia_amnigena_S13_bc13__testmultiplegenomes.RAST.CDS.3733.
- ATP + H+ + DUMP <-> ADP + DUDP in the cytosol. ATP dUMP phosphotransferase (EC 2.7.4.4, 2.7.4.9), encoded by Lelliottia_amnigena_S13_bc13__testmultiplegenomes.RAST.CDS.2074.
- ATP + DUDP <-> ADP + DUTP in the cytosol. ATP dUDP phosphotransferase (EC 2.7.4.6), encoded by Lelliottia_amnigena_S13_bc13__testmultiplegenomes.RAST.CDS.83 or Lelliottia_amnigena_S13_bc13__testmultiplegenomes.RAST.CDS.82.
- Uridine + DUTP <-> H+ + UMP + DUDP in the cytosol. dUTP uridine 5 phosphotransferase (EC 2.7.1.48), encoded by Lelliottia_amnigena_S13_bc13__testmultiplegenomes.RAST.CDS.458 or Lelliottia_amnigena_S13_bc13__testmultiplegenomes.RAST.CDS.459.
- Cytidine + DUTP <-> H+ + CMP + DUDP in the cytosol. dUTP cytidine 5 phosphotransferase (EC 2.7.1.48), encoded by Lelliottia_amnigena_S13_bc13__testmultiplegenomes.RAST.CDS.459 or Lelliottia_amnigena_S13_bc13__testmultiplegenomes.RAST.CDS.458.
- 5,10-Methylenetetrahydrofolate + DUMP -> 7,8-Dihydrofolate + DTMP in the cytosol. 5 10 Methylenetetrahydrofolate dUMP C methyltransferase (EC 2.1.1.45), encoded by Lelliottia_amnigena_S13_bc13__testmultiplegenomes.RAST.CDS.4920.
- H2O + DTMP -> Phosphate + Thymidine in the cytosol. Thymidylate 5 phosphohydrolase (EC 3.1.3.35, 3.1.3.5), encoded by (Lelliottia_amnigena_S13_bc13__testmultiplegenomes.RAST.CDS.4049 or Lelliottia_amnigena_S13_bc13__testmultiplegenomes.RAST.CDS.103 or Lelliottia_amnigena_S13_bc13__testmultiplegenomes.RAST.CDS.4989 or Lelliottia_amnigena_S13_bc13__testmultiplegenomes.RAST.CDS.4990) or (Lelliottia_amnigena_S13_bc13__testmultiplegenomes.RAST.CDS.2786 or Lelliottia_amnigena_S13_bc13__testmultiplegenomes.RAST.CDS.2330 or Lelliottia_amnigena_S13_bc13__testmultiplegenomes.RAST.CDS.2331) or (Lelliottia_amnigena_S13_bc13__testmultiplegenomes.RAST.CDS.4990 or Lelliottia_amnigena_S13_bc13__testmultiplegenomes.RAST.CDS.4989).
- ATP + Thymidine -> H+ + ADP + DTMP in the cytosol. ATP thymidine 5 phosphotransferase (EC 2.7.1.21), encoded by Lelliottia_amnigena_S13_bc13__testmultiplegenomes.RAST.CDS.952.
- ATP + H+ + DTMP <-> ADP + DTDP in the cytosol. ATP dTMP phosphotransferase (EC 2.7.4.12, 2.7.4.13, 2.7.4.9), encoded by Lelliottia_amnigena_S13_bc13__testmultiplegenomes.RAST.CDS.2074.
- ATP + DTDP <-> ADP + DTTP in the cytosol. ATP dTDP phosphotransferase (EC 2.7.4.6), encoded by Lelliottia_amnigena_S13_bc13__testmultiplegenomes.RAST.CDS.82 or Lelliottia_amnigena_S13_bc13__testmultiplegenomes.RAST.CDS.83.
- Cytidine + DTTP -> H+ + CMP + DTDP in the cytosol. dTTP cytidine 5 phosphotransferase (EC 2.7.1.48), encoded by Lelliottia_amnigena_S13_bc13__testmultiplegenomes.RAST.CDS.458 or Lelliottia_amnigena_S13_bc13__testmultiplegenomes.RAST.CDS.459.
- Uridine + DTTP -> H+ + UMP + DTDP in the cytosol. dTTP uridine 5 phosphotransferase (EC 2.7.1.48), encoded by Lelliottia_amnigena_S13_bc13__testmultiplegenomes.RAST.CDS.459 or Lelliottia_amnigena_S13_bc13__testmultiplegenomes.RAST.CDS.458.
- Phosphate + Thymidine <-> Thymine + 2-Deoxy-D-ribose 1-phosphate in the cytosol. thymidine phosphate deoxy alpha D ribosyltransferase (EC 2.4.2.2, 2.4.2.4), encoded by Lelliottia_amnigena_S13_bc13__testmultiplegenomes.RAST.CDS.3229.
- Phosphate + Deoxyuridine <-> Uracil + 2-Deoxy-D-ribose 1-phosphate in the cytosol. deoxyuridine orthophosphate 2 deoxy D ribosyltransferase (EC 2.4.2.1, 2.4.2.23, 2.4.2.3), encoded by Lelliottia_amnigena_S13_bc13__testmultiplegenomes.RAST.CDS.3227.
- 5-Phospho-alpha-D-ribose 1-diphosphate + Uracil -> H+ + Diphosphate + UMP in the cytosol. UMP diphosphate phospho alpha D ribosyltransferase (EC 2.4.2.9), encoded by Lelliottia_amnigena_S13_bc13__testmultiplegenomes.RAST.CDS.109.
- H2O + Uridine <-> Uracil + D-Ribose in the cytosol. Uridine ribohydrolase (EC 3.2.2.3, 3.2.2.8), encoded by Lelliottia_amnigena_S13_bc13__testmultiplegenomes.RAST.CDS.2585.
- H2O + Cytidine <-> Cytosine + D-Ribose in the cytosol. Cytidine ribohydrolase (EC 3.2.2.3, 3.2.2.8), encoded by Lelliottia_amnigena_S13_bc13__testmultiplegenomes.RAST.CDS.2585.
- H2O + CMP <-> Alpha-D-Ribose 5-phosphate + Cytosine in the cytosol. Cytidine 5 monophosphate phosphoribohydrolase (EC 3.2.2.10), encoded by Lelliottia_amnigena_S13_bc13__testmultiplegenomes.RAST.CDS.4947.
- H2O + H+ + Cytosine -> Ammonium + Uracil in the cytosol. Cytosine aminohydrolase (EC 3.5.4.1), encoded by Lelliottia_amnigena_S13_bc13__testmultiplegenomes.RAST.CDS.4305.
- Phosphate + Uridine <-> Uracil + Alpha-D-Ribose 1-phosphate in the cytosol. Uridine phosphate alpha D ribosyltransferase (EC 2.4.2.2, 2.4.2.3), encoded by Lelliottia_amnigena_S13_bc13__testmultiplegenomes.RAST.CDS.4098.
- O2 + Uracil + Reduced FMN -> FMN + (2Z)-3-(carbamoylamino)prop-2-eneperoxoic acid in the cytosol. uracil FMNH2 oxygen oxidoreductase uracil hydroxylating ring opening (EC 1.14.99.46), encoded by Lelliottia_amnigena_S13_bc13__testmultiplegenomes.RAST.CDS.2168.
- H2O + (2Z)-3-(carbamoylamino)prop-2-eneperoxoic acid <-> H+ + cbmt + (2Z)-3-aminoprop-2-eneperoxoic acid in the cytosol. Z 3 ureidoacrylate peracid amidohydrolase (EC 3.5.1.-, 3.5.1.110), encoded by Lelliottia_amnigena_S13_bc13__testmultiplegenomes.RAST.CDS.2169 or Lelliottia_amnigena_S13_bc13__testmultiplegenomes.RAST.CDS.2170.
- H2O + (2Z)-3-(carbamoylamino)prop-2-enoate <-> H+ + cbmt + (2Z)-3-aminoprop-2-enoate in the cytosol. Ureidoacrylate amidohydrolase (EC 3.5.1.110), encoded by Lelliottia_amnigena_S13_bc13__testmultiplegenomes.RAST.CDS.2170 or Lelliottia_amnigena_S13_bc13__testmultiplegenomes.RAST.CDS.2169.
- H2O + H+ + (2Z)-3-aminoprop-2-enoate -> Ammonium + Malonate semialdehyde in the cytosol. R09983 (EC 3.5.1.-), encoded by Lelliottia_amnigena_S13_bc13__testmultiplegenomes.RAST.CDS.2172.
- NADP+ + 3-Hydroxypropanoate <-> H+ + NADPH + Malonate semialdehyde in the cytosol. 3 hydroxypropionate NADP plus oxidoreductase (EC 1.1.1.-, 1.1.1.298), encoded by Lelliottia_amnigena_S13_bc13__testmultiplegenomes.RAST.CDS.2173 or Lelliottia_amnigena_S13_bc13__testmultiplegenomes.RAST.CDS.1553.
- H2O + DUMP -> Phosphate + Deoxyuridine in the cytosol. 2 Deoxyuridine 5 monophosphate phosphohydrolase (EC 3.1.3.5), encoded by (Lelliottia_amnigena_S13_bc13__testmultiplegenomes.RAST.CDS.4989 or Lelliottia_amnigena_S13_bc13__testmultiplegenomes.RAST.CDS.4990) or (Lelliottia_amnigena_S13_bc13__testmultiplegenomes.RAST.CDS.4990 or Lelliottia_amnigena_S13_bc13__testmultiplegenomes.RAST.CDS.4989) or (Lelliottia_amnigena_S13_bc13__testmultiplegenomes.RAST.CDS.2786 or Lelliottia_amnigena_S13_bc13__testmultiplegenomes.RAST.CDS.2330 or Lelliottia_amnigena_S13_bc13__testmultiplegenomes.RAST.CDS.2331) or (Lelliottia_amnigena_S13_bc13__testmultiplegenomes.RAST.CDS.4049 or Lelliottia_amnigena_S13_bc13__testmultiplegenomes.RAST.CDS.103 or Lelliottia_amnigena_S13_bc13__testmultiplegenomes.RAST.CDS.4989 or Lelliottia_amnigena_S13_bc13__testmultiplegenomes.RAST.CDS.4990).
- ATP + Deoxyuridine -> H+ + ADP + DUMP in the cytosol. ATP deoxyuridine 5 phosphotransferase (EC 2.7.1.21), encoded by Lelliottia_amnigena_S13_bc13__testmultiplegenomes.RAST.CDS.952.
- Cytidine + DCTP <-> H+ + CMP + DCDP in the cytosol. dCTP cytidine 5 phosphotransferase (EC 2.7.1.48), encoded by Lelliottia_amnigena_S13_bc13__testmultiplegenomes.RAST.CDS.459 or Lelliottia_amnigena_S13_bc13__testmultiplegenomes.RAST.CDS.458.
- UTP + Uridine -> H+ + UDP + UMP in the cytosol. UTP uridine 5 phosphotransferase (EC 2.7.1.48), encoded by Lelliottia_amnigena_S13_bc13__testmultiplegenomes.RAST.CDS.459 or Lelliottia_amnigena_S13_bc13__testmultiplegenomes.RAST.CDS.458.
- GTP + Uridine -> H+ + UMP + GDP in the cytosol. GTP uridine 5 phosphotransferase (EC 2.7.1.48), encoded by Lelliottia_amnigena_S13_bc13__testmultiplegenomes.RAST.CDS.458 or Lelliottia_amnigena_S13_bc13__testmultiplegenomes.RAST.CDS.459.
- ATP + UDP <-> ADP + UTP in the cytosol. ATP UDP phosphotransferase (EC 2.7.4.6), encoded by Lelliottia_amnigena_S13_bc13__testmultiplegenomes.RAST.CDS.83 or Lelliottia_amnigena_S13_bc13__testmultiplegenomes.RAST.CDS.82.
- UTP + Cytidine -> H+ + UDP + CMP in the cytosol. UTP cytidine 5 phosphotransferase (EC 2.7.1.48), encoded by Lelliottia_amnigena_S13_bc13__testmultiplegenomes.RAST.CDS.458 or Lelliottia_amnigena_S13_bc13__testmultiplegenomes.RAST.CDS.459.
- ATP + Ammonium + UTP -> 2 H+ + ADP + Phosphate + CTP in the cytosol. UTP ammonia ligase ADP forming (EC 6.3.4.2), encoded by Lelliottia_amnigena_S13_bc13__testmultiplegenomes.RAST.CDS.4966 or Lelliottia_amnigena_S13_bc13__testmultiplegenomes.RAST.CDS.4964 or Lelliottia_amnigena_S13_bc13__testmultiplegenomes.RAST.CDS.4965.
- H2O + CTP -> 2 H+ + Diphosphate + CMP in the cytosol. CTP diphosphohydrolase diphosphate forming (EC 3.6.1.-, 3.6.1.65, 3.6.1.8), encoded by Lelliottia_amnigena_S13_bc13__testmultiplegenomes.RAST.CDS.4963.
- H2O + H+ + CTP -> Ammonium + UTP in the cytosol. CTP aminohydrolase (EC 3.5.4.13), encoded by Lelliottia_amnigena_S13_bc13__testmultiplegenomes.RAST.CDS.460 or Lelliottia_amnigena_S13_bc13__testmultiplegenomes.RAST.CDS.461.
- ATP + H2O + L-Glutamine + UTP -> 2 H+ + ADP + Phosphate + L-Glutamate + CTP in the cytosol. UTP L glutamine amido ligase ADP forming (EC 6.3.4.2), encoded by Lelliottia_amnigena_S13_bc13__testmultiplegenomes.RAST.CDS.4966 or Lelliottia_amnigena_S13_bc13__testmultiplegenomes.RAST.CDS.4965 or Lelliottia_amnigena_S13_bc13__testmultiplegenomes.RAST.CDS.4964.
- ATP + CDP <-> ADP + CTP in the cytosol. ATP CDP phosphotransferase (EC 2.7.4.6), encoded by Lelliottia_amnigena_S13_bc13__testmultiplegenomes.RAST.CDS.82 or Lelliottia_amnigena_S13_bc13__testmultiplegenomes.RAST.CDS.83.
- CTP + Reduced thioredoxin -> H2O + DCTP + Oxidized thioredoxin in the cytosol. 2 Deoxyuridine 5 triphosphate oxydized thioredoxin 2 oxidoreductase (EC 1.17.4.2), encoded by Lelliottia_amnigena_S13_bc13__testmultiplegenomes.RAST.CDS.3362.
- H+ + NADPH + Oxidized thioredoxin <-> NADP+ + Reduced thioredoxin in the cytosol. NADPH oxidized thioredoxin oxidoreductase (EC 1.6.4.5, 1.8.1.9), encoded by Lelliottia_amnigena_S13_bc13__testmultiplegenomes.RAST.CDS.2319.
- UTP + Reduced thioredoxin -> H2O + DUTP + Oxidized thioredoxin in the cytosol. 2 Deoxyuridine 5 triphosphate oxydized thioredoxin 2 oxidoreductase (EC 1.17.4.2), encoded by Lelliottia_amnigena_S13_bc13__testmultiplegenomes.RAST.CDS.3362.
- UDP + Reduced thioredoxin -> H2O + DUDP + Oxidized thioredoxin in the cytosol. 2 Deoxyuridine 5 diphosphate oxidized thioredoxin 2 oxidoreductase (EC 1.17.4.1), encoded by (Lelliottia_amnigena_S13_bc13__testmultiplegenomes.RAST.CDS.5061 and Lelliottia_amnigena_S13_bc13__testmultiplegenomes.RAST.CDS.5060) or Lelliottia_amnigena_S13_bc13__testmultiplegenomes.RAST.CDS.295 or Lelliottia_amnigena_S13_bc13__testmultiplegenomes.RAST.CDS.296.
- CDP + Reduced thioredoxin -> H2O + DCDP + Oxidized thioredoxin in the cytosol. 2 Deoxycytidine diphosphate oxidized thioredoxin 2 oxidoreductase (EC 1.17.4.1), encoded by (Lelliottia_amnigena_S13_bc13__testmultiplegenomes.RAST.CDS.5061 and Lelliottia_amnigena_S13_bc13__testmultiplegenomes.RAST.CDS.5060) or Lelliottia_amnigena_S13_bc13__testmultiplegenomes.RAST.CDS.295 or Lelliottia_amnigena_S13_bc13__testmultiplegenomes.RAST.CDS.296.
- H2O + UTP -> 2 H+ + Diphosphate + UMP in the cytosol. Uridine triphosphate pyrophosphohydrolase (EC 3.6.1.19, 3.6.1.8), encoded by Lelliottia_amnigena_S13_bc13__testmultiplegenomes.RAST.CDS.4963.
- H2O + UDPglucose -> 2 H+ + UMP + D-Glucose 1-phosphate in the cytosol. UDP glucose glucophosphohydrolase (EC 3.6.1.45, 3.6.1.8, 3.6.1.9), encoded by Lelliottia_amnigena_S13_bc13__testmultiplegenomes.RAST.CDS.2786.
- H2O + CMP -> Phosphate + Cytidine in the cytosol. Cytidine 5 monophosphate phosphohydrolase (EC 3.1.3.5, 3.1.3.91), encoded by (Lelliottia_amnigena_S13_bc13__testmultiplegenomes.RAST.CDS.4990 or Lelliottia_amnigena_S13_bc13__testmultiplegenomes.RAST.CDS.103 or Lelliottia_amnigena_S13_bc13__testmultiplegenomes.RAST.CDS.4049 or Lelliottia_amnigena_S13_bc13__testmultiplegenomes.RAST.CDS.4989) or (Lelliottia_amnigena_S13_bc13__testmultiplegenomes.RAST.CDS.2786 or Lelliottia_amnigena_S13_bc13__testmultiplegenomes.RAST.CDS.2330 or Lelliottia_amnigena_S13_bc13__testmultiplegenomes.RAST.CDS.2331) or (Lelliottia_amnigena_S13_bc13__testmultiplegenomes.RAST.CDS.4990 or Lelliottia_amnigena_S13_bc13__testmultiplegenomes.RAST.CDS.4989).
- ATP + Cytidine -> H+ + ADP + CMP in the cytosol. ATP cytidine 5 phosphotransferase (EC 2.7.1.-, 2.7.1.213, 2.7.1.48), encoded by Lelliottia_amnigena_S13_bc13__testmultiplegenomes.RAST.CDS.458 or Lelliottia_amnigena_S13_bc13__testmultiplegenomes.RAST.CDS.459.
- GTP + Cytidine -> H+ + GDP + CMP in the cytosol. GTP cytidine 5 phosphotransferase (EC 2.7.1.-, 2.7.1.48), encoded by Lelliottia_amnigena_S13_bc13__testmultiplegenomes.RAST.CDS.459 or Lelliottia_amnigena_S13_bc13__testmultiplegenomes.RAST.CDS.458.
- H2O + H+ + Cytidine -> Ammonium + Uridine in the cytosol. Cytidine aminohydrolase (EC 3.5.4.5), encoded by Lelliottia_amnigena_S13_bc13__testmultiplegenomes.RAST.CDS.359.
- ATP + H+ + CMP <-> ADP + CDP in the cytosol. ATP CMP phosphotransferase (EC 2.7.4.14, 2.7.4.25), encoded by Lelliottia_amnigena_S13_bc13__testmultiplegenomes.RAST.CDS.2297.
- H2O + CDP -> 2 H+ + Phosphate + CMP in the cytosol. CDP phosphohydrolase (EC 3.6.1.5, 3.6.1.6), encoded by Lelliottia_amnigena_S13_bc13__testmultiplegenomes.RAST.CDS.3709.
- 2 ATP + H2O + L-Glutamine + Bicarbonate -> 2 H+ + 2 ADP + Phosphate + L-Glutamate + Carbamoyl phosphate in the cytosol. hydrogen carbonate L glutamine amido ligase ADP forming carbamate phosphorylating (EC 6.3.5.5), encoded by Lelliottia_amnigena_S13_bc13__testmultiplegenomes.RAST.CDS.3172 and Lelliottia_amnigena_S13_bc13__testmultiplegenomes.RAST.CDS.3173.
- Carbamoyl phosphate + L-Aspartate -> H+ + Phosphate + N-Carbamoyl-L-aspartate in the cytosol. carbamoyl phosphate L aspartate carbamoyltransferase (EC 2.1.3.2), encoded by Lelliottia_amnigena_S13_bc13__testmultiplegenomes.RAST.CDS.3347 or Lelliottia_amnigena_S13_bc13__testmultiplegenomes.RAST.CDS.3348.
- H2O + dhor_S <-> H+ + N-Carbamoyl-L-aspartate in the cytosol. S dihydroorotate amidohydrolase (EC 3.5.2.3), encoded by Lelliottia_amnigena_S13_bc13__testmultiplegenomes.RAST.CDS.2124.
- H2O + H+ + 5mtc -> Ammonium + Thymine in the cytosol. 5 Methylcytosine aminohydrolase (EC 3.5.4.1), encoded by Lelliottia_amnigena_S13_bc13__testmultiplegenomes.RAST.CDS.4305.
- H2O + DCMP -> Phosphate + Deoxycytidine in the cytosol. 2 Deoxycytidine 5 monophosphate phosphohydrolase (EC 3.1.3.-, 3.1.3.5), encoded by (Lelliottia_amnigena_S13_bc13__testmultiplegenomes.RAST.CDS.4989 or Lelliottia_amnigena_S13_bc13__testmultiplegenomes.RAST.CDS.4990) or (Lelliottia_amnigena_S13_bc13__testmultiplegenomes.RAST.CDS.2786 or Lelliottia_amnigena_S13_bc13__testmultiplegenomes.RAST.CDS.2330 or Lelliottia_amnigena_S13_bc13__testmultiplegenomes.RAST.CDS.2331) or (Lelliottia_amnigena_S13_bc13__testmultiplegenomes.RAST.CDS.103 or Lelliottia_amnigena_S13_bc13__testmultiplegenomes.RAST.CDS.4049 or Lelliottia_amnigena_S13_bc13__testmultiplegenomes.RAST.CDS.4989 or Lelliottia_amnigena_S13_bc13__testmultiplegenomes.RAST.CDS.4990).
- H2O + H+ + Deoxycytidine -> Ammonium + Deoxyuridine in the cytosol. Deoxycytidine aminohydrolase (EC 3.5.4.14, 3.5.4.5), encoded by Lelliottia_amnigena_S13_bc13__testmultiplegenomes.RAST.CDS.359.
- 5-Phospho-alpha-D-ribose 1-diphosphate + Orotate -> H+ + Diphosphate + Orotidine 5'-phosphate in the cytosol. Orotidine 5 phosphate diphosphate phospho alpha D ribosyl transferase (EC 2.4.2.10), encoded by Lelliottia_amnigena_S13_bc13__testmultiplegenomes.RAST.CDS.3736.
- H+ + Orotidine 5'-phosphate -> CO2 + UMP in the cytosol. orotidine 5 phosphate carboxy lyase UMP forming (EC 4.1.1.23), encoded by Lelliottia_amnigena_S13_bc13__testmultiplegenomes.RAST.CDS.1090.
- H2O + 2',3'-Cyclic UMP -> H+ + 3 UMP in the cytosol. 2 3 Cyclic UMP 3 nucleotidohydrolase (EC 3.1.4.16), encoded by Lelliottia_amnigena_S13_bc13__testmultiplegenomes.RAST.CDS.3407 or Lelliottia_amnigena_S13_bc13__testmultiplegenomes.RAST.CDS.3406 or Lelliottia_amnigena_S13_bc13__testmultiplegenomes.RAST.CDS.3405.
- H2O + 2',3'-Cyclic CMP -> H+ + 3 CMP in the cytosol. 2 3 Cyclic CMP 3 nucleotidohydrolase (EC 3.1.4.16), encoded by Lelliottia_amnigena_S13_bc13__testmultiplegenomes.RAST.CDS.3407 or Lelliottia_amnigena_S13_bc13__testmultiplegenomes.RAST.CDS.3406 or Lelliottia_amnigena_S13_bc13__testmultiplegenomes.RAST.CDS.3405.

Subsystem: Pyrimidine metabolism